Gemmobacter-aquarius (paromita98/RECONSTRUCTION-OF-GENOME-SCALE-METABOLIC-MODEL): pyrimidine deoxyribonucleosides degradation
Organism: Paragemmobacter aquarius
12 reactions and 2 genes.

1. thymidine:phosphate deoxy-alpha-D-ribosyltransferase, EC 2.4.2.2, 2.4.2.4
   Phosphate + Thymidine ⇌ Thymine + deoxyribose-1-phosphate  (cytosol)
   Genes: NZ_CP028918_1_2768759_2767578

2. Deoxyguanosine:orthophosphate ribosyltransferase, EC 2.4.2.2, 2.4.2.4
   Phosphate + Deoxyguanosine ⇌ Guanine + deoxyribose-1-phosphate  (cytosol)
   Genes: NZ_CP028918_1_2702678_2703361 or NZ_CP028918_1_2768759_2767578

3. deoxyuridine:orthophosphate 2-deoxy-D-ribosyltransferase, EC 2.4.2.2, 2.4.2.4
   Phosphate + Deoxyuridine ⇌ Uracil + deoxyribose-1-phosphate  (cytosol)
   Genes: NZ_CP028918_1_2702678_2703361 or NZ_CP028918_1_2768759_2767578

4. Uridine:phosphate alpha-D-ribosyltransferase, EC 2.4.2.2, 2.4.2.3
   Phosphate + Uridine ⇌ Uracil + Ribose 1-phosphate  (cytosol)
   Genes: NZ_CP028918_1_2768759_2767578

5. Cytidine:orthophosphate alpha-D-ribosyltransferase, EC 2.4.2.3, 2.4.2.2
   Phosphate + Cytidine ⇌ Ribose 1-phosphate + Cytosine  (cytosol)
   Genes: NZ_CP028918_1_2768759_2767578

6. Deoxyinosine:orthophosphate ribosyltransferase, EC 2.4.2.2, 2.4.2.4
   Phosphate + Deoxyinosine ⇌ HYXN + deoxyribose-1-phosphate  (cytosol)
   Genes: NZ_CP028918_1_2702678_2703361 or NZ_CP028918_1_2768759_2767578

7. 5-fluorodeoxyuridine:phosphate deoxy-alpha-D-ribosyltransferase, EC 2.4.2.2, 2.4.2.4
   deoxyribose-1-phosphate + 5-FU ⇌ Phosphate + Floxuridine  (cytosol)
   Genes: NZ_CP028918_1_2768759_2767578

8. Cytidine aminohydrolase, EC 3.5.4.5, 3.5.4.14
   H2O + H+ + Cytidine → NH3 + Uridine  (cytosol)

9. Pyrimidine-nucleoside:orthophosphate alpha-D-ribosyltransferase, EC 2.4.2.3, 2.4.2.2
   Phosphate + N-D-Ribosylpyrimidine → H+ + Ribose 1-phosphate + Pyrimidine  (cytosol)
   Genes: NZ_CP028918_1_2768759_2767578

10. Deoxycytidine aminohydrolase, EC 3.5.4.5, 3.5.4.14
   H2O + H+ + Deoxycytidine → NH3 + Deoxyuridine  (cytosol)

11. 5'-deoxy-5-fluorocytidine aminohydrolase, EC 3.5.4.5, 3.5.4.14
   H2O + H+ + 5'-Deoxy-5-fluorocytidine → NH3 + Doxifluridine  (cytosol)

12. 5'-deoxy-5-fluorouridine:phosphate deoxy-alpha-D-ribosyltransferase, EC 2.4.2.2, 2.4.2.4
   Phosphate + Doxifluridine ⇌ 5-FU + 5-Deoxyribose-1-phosphate  (cytosol)
   Genes: NZ_CP028918_1_2768759_2767578